MapMan bin: Cell wall organisation > hemicellulose > arabinogalactan > biosynthesis > beta-1,6-galactosyltransferase
Species: Physcomitrium patens
Database: MapMan bin assignment (MapMan store resource 542)
Identifier: 21.2.5.1.2
Parent bin: Cell wall organisation > hemicellulose > arabinogalactan > biosynthesis

Genes assigned to this bin (2):
- pp3c14_26500v3.1
- pp3c15_22480v3.1
